FAD biosynthesis in Candidatus Aquirickettsiella gammari

Class: Cofactor biosynthesis. Proteins placed by automatic annotation (unreviewed entries).

Sub-pathway: FAD from FMN
Step 1 of 1: FAD synthase (EC 2.7.7.2); riboflavin kinase (EC 2.7.1.26). Genes: CFE62_000600 (A0A370CMP6)
  FMN + ATP + H(+) = FAD + diphosphate [RHEA:17237]
  riboflavin + ATP = FMN + ADP + H(+) [RHEA:14357]
